Organism: Cryobacterium ruanii. Proteins placed by automatic annotation (unreviewed entries).

Sub-pathway: L-tryptophan from chorismate
Step 1 of 5: anthranilate synthase (EC 4.1.3.27). Genes: trpE (E3T47_04790, A0A4R9AQT3)
  chorismate + L-glutamine = anthranilate + pyruvate + L-glutamate + H(+) [RHEA:21732]
Step 2 of 5: anthranilate phosphoribosyltransferase (EC 2.4.2.18). Genes: trpD (E3T47_04250, A0A4R9AQ27)
  N-(5-phospho-beta-D-ribosyl)anthranilate + diphosphate = 5-phospho-alpha-D-ribose 1-diphosphate + anthranilate [RHEA:11768]
Step 4 of 5: indole-3-glycerol-phosphate synthase (EC 4.1.1.48). Genes: trpC (E3T47_04775, A0A4R9ARZ5)
  1-(2-carboxyphenylamino)-1-deoxy-D-ribulose 5-phosphate + H(+) = (1S,2R)-1-C-(indol-3-yl)glycerol 3-phosphate + CO2 + H2O [RHEA:23476]
Step 5 of 5: tryptophan synthase (EC 4.2.1.20). Genes: trpA (E3T47_04765, A0A4R9AQJ4), trpB (E3T47_04770, A0A4R9AQW3)
  (1S,2R)-1-C-(indol-3-yl)glycerol 3-phosphate + L-serine = D-glyceraldehyde 3-phosphate + L-tryptophan + H2O [RHEA:10532]

Pathway: L-tryptophan biosynthesis (amino-acid biosynthesis) in Cryobacterium ruanii.
